# Cell wall organisation > hemicellulose > heteromannan > biosynthesis > mannan synthase activities > mannan synthase (CSLD)

Organism: Lupinus albus
Source: MapMan bin assignment (PLAZA 5.0)

Genes assigned to this bin (12):
- Lalb_Chr01g0000901
- Lalb_Chr04g0259901
- Lalb_Chr05g0211241
- Lalb_Chr05g0215731
- Lalb_Chr09g0320181
- Lalb_Chr10g0094701
- Lalb_Chr15g0083911
- Lalb_Chr15g0083921
- Lalb_Chr16g0376581
- Lalb_Chr16g0381041
- Lalb_Chr17g0337601
- Lalb_Chr18g0052241

Identifier: 21.2.3.1.1.2
Parent bin: Cell wall organisation > hemicellulose > heteromannan > biosynthesis > mannan synthase activities
